Organism: Mus musculus (translated from human by orthology)
Evidence: text mining, prediction, high-throughput screens or automatic expansion of pathway diagrams; not curated as such by hand

Text-mined or predicted regulation:
Phosphorylation at Ser436 by Ins1 [REACH, Sparser; PMID 15146178, 19450513, 21803292, 24379407, 24639469, 24692138]; Ins2 [REACH, Sparser; PMID 15146178, 19450513, 21803292, 24379407, 24639469, 24692138]
Phosphorylation at Ser2064 by Cdk2 [KEA; PMID 17570479]

Target: Crebbp
Identifier: P45481
Protein name: Histone lysine acetyltransferase CREBBP